Lactose degradation in Faecalibacillus intestinalis

Class: Carbohydrate metabolism. Proteins placed by automatic annotation (unreviewed entries).

Sub-pathway: D-galactose 6-phosphate and beta-D-glucose from lactose 6-phosphate
Step 1 of 1: 6-phospho-beta-galactosidase (EC 3.2.1.85). Genes: lacG (C7U54_00740, A0A2T3G6U0)
  a 6-phospho-beta-D-galactoside + H2O = D-galactose 6-phosphate + an alcohol [RHEA:24568]
